Selenocysteinyl-tRNA(Sec) biosynthesis in Bombus vosnesenskii

Class: Aminoacyl-tRNA biosynthesis. Proteins placed by automatic annotation (unreviewed entries).

Sub-pathway: selenocysteinyl-tRNA(Sec) from L-seryl-tRNA(Sec) (archaeal/eukaryal route)
Step 2 of 2: O-phospho-L-seryl-tRNA(Sec):L-selenocysteinyl-tRNA synthase (EC 2.9.1.2). Genes: LOC117238622 (A0A6J3L6A8)
  O-phospho-L-seryl-tRNA(Sec) + selenophosphate + H2O = L-selenocysteinyl-tRNA(Sec) + 2 phosphate [RHEA:25041]
